L-lysine degradation via saccharopine pathway in Corchorus olitorius

Class: Amino-acid degradation. Proteins placed by automatic annotation (unreviewed entries).

Sub-pathway: glutaryl-CoA from L-lysine
Step 6 of 6: dihydrolipoyllysine-residue succinyltransferase (EC 2.3.1.61). Genes: COLO4_31798 (A0A1R3H381), COLO4_09686 (A0A1R3KB99)
  N(6)-[(R)-dihydrolipoyl]-L-lysyl-[protein] + succinyl-CoA = N(6)-[(R)-S(8)-succinyldihydrolipoyl]-L-lysyl-[protein] + CoA [RHEA:15213]
